A KEGG organism pathway
Organism: Acetoanaerobium noterae (Prokaryotes > Bacteria > Clostridia > Acetoanaerobium)
The steps and any description are KEGG's general ones. This genome's genes are matched to them by orthology.
Only part of this genome's gene assignments is listed here.

## Reactions
* Glutathione => Glutathione disulfide. Hydrogen peroxide + 2 Glutathione <=> Glutathione disulfide + 2 H2O (R00274, EC 1.11.1.9). Catalysed by glutathione peroxidase: gpx1 (ANDSL2_09770).
* Cys-Gly => Glycine + L-Cysteine. Cys-Gly + H2O <=> L-Cysteine + Glycine (R00899, EC 3.4.11.1, 3.4.13.-). Catalysed by leucyl aminopeptidase: pepA (ANDSL2_01570); dipeptidase D: pepD_1 (ANDSL2_14100), pepD_2 (ANDSL2_18850).
* R-S-Cysteinylglycine => S-Substituted L-cysteine + Glycine. R-S-Cysteinylglycine + H2O <=> S-Substituted L-cysteine + Glycine (R04951, EC 3.4.11.1, 3.4.13.-). Catalysed by leucyl aminopeptidase: pepA; dipeptidase D: pepD_1, pepD_2.

This pathway is Glutathione metabolism - Acetoanaerobium noterae.
KEGG pathway anot00480
Class: Metabolism > Metabolism of other amino acids
